A KEGG organism pathway
Organism: Treponema succinifaciens (Prokaryotes > Bacteria > Spirochaetota > Treponema)
Derived from the reference map by orthology, which does not show that the pathway is active here.

Interactions and regulation (reference wiring, genes placed by orthology)
* Key: -> activation, -| inhibition, => induced expression, =| repressed expression, --- binding, -+- dissociation, ..> indirect effect, -/- lost interaction, ... state change.
* Orthophosphate is linked to the complex of Tresu_2022 [pstB] + Tresu_2021 [pstA] + Tresu_2020 [pstC] + Tresu_2019 [pstS] (relation type not given)
* Spermidine/Putrescine is linked to the complex of Tresu_2105 [potA] + Tresu_2106 [potB] + Tresu_2107 [potC] + Tresu_2018 [potD]/Tresu_2108 [potD] (relation type not given)
* Molybdate is linked to Tresu_2381 [modF] (relation type not given)
* Lipoprotein is linked to the complex of Tresu_2121 [lolD] + Tresu_2120 [lolC_E_F]/Tresu_2122 [lolC_E_F] (relation type not given)
* L-Arginine/L-Lysine/L-Histidine is linked to the complex of Tresu_1518 [artP] + Tresu_1517 [artQ] + Tresu_1516 [artR] (relation type not given)
* Lipopolysaccharide is linked to the complex of Tresu_2390 [lptB] + Tresu_2083 [lptG] + Tresu_2084 [lptF] (relation type not given)
* Maltose/Maltodextrin is linked to Tresu_1858 [msmX] (relation type not given)
* Galactose oligosaccharide/Cyclomaltodextrin/Maltodextrin is linked to the complex of Tresu_1858 [msmX] + Tresu_2195 [ganQ] + Tresu_2196 [ganP] + Tresu_2197 [cycB] (relation type not given)
* L-Valine/L-Leucine/L-Isoleucine is linked to the complex of Tresu_2424 [livF] + Tresu_2425 [livG] + Tresu_2426 [livM] + Tresu_2427 [livH] + Tresu_2428 [livK] (relation type not given)
* Melibiose/Raffinose/Isomaltotriose is linked to Tresu_1858 [msmX] (relation type not given)
* Lactose/L-Arabinose is linked to the complex of Tresu_2013 [lacG] + Tresu_2012 [lacF] + Tresu_2011 [lacE] (relation type not given)
* Mannitol/D-Sorbitol is linked to Tresu_1858 [msmX] (relation type not given)
* D-Methionine is linked to the complex of Tresu_2506 [metN] + Tresu_2505 [metI] + Tresu_2526 [metQ] (relation type not given)
* Sucrose/Maltose/alpha,alpha-Trehalose is linked to Tresu_1858 [msmX] (relation type not given)
* Cellobiose is linked to the complex of Tresu_1858 [msmX] + Tresu_0052 [cebG]/Tresu_0621 [cebG] + Tresu_0051 [cebF]/Tresu_0620 [cebF] + Tresu_0050 [cebE]/Tresu_0619 [cebE] (relation type not given)
* alpha-1,5-L-Arabinobiose/alpha-1,5-L-Arabinotriose/alpha-1,5-L-Arabinotetraose is linked to Tresu_1858 [msmX] (relation type not given)
* Chitobiose is linked to Tresu_1858 [msmX] (relation type not given)
* D-Glucose/D-Mannose is linked to Tresu_1858 [msmX] (relation type not given)
* Adenosine/Inosine/Uridine is linked to the complex of Tresu_0867 [bmpA] + Tresu_0864 [nupC] + Tresu_0866 [nupA] + Tresu_0865 [nupB] (relation type not given)
* Zinc cation is linked to the complex of Tresu_0320 [znuC]/Tresu_0978 [znuC] + Tresu_0979 [znuB] + Tresu_0318 [znuA]/Tresu_0977 [znuA] (relation type not given)
* Methyl beta-D-galactoside is linked to the complex of Tresu_1358 [mglA] + Tresu_1357 [mglC] + Tresu_1359 [mglB] (relation type not given)
* D-Xylose is linked to Tresu_0223 [xylF] (relation type not given)
* AI-2/D-Ribose/D-Xylose is linked to Tresu_0220 [rbsB] (relation type not given)
* D-Galactofuranose is linked to the complex of Tresu_2352 [ytfQ] + Tresu_2353 [ytfR] + Tresu_2354 [ytfT]/Tresu_2355 [ytfT] (relation type not given)
* Biotin is linked to the complex of Tresu_0081 [bioN] + Tresu_0082 [bioM] + Tresu_0083 [bioY]/Tresu_1067 [bioY] (relation type not given)
* Biotin is linked to the complex of Tresu_1296 [ecfT] + Tresu_1294 [ecfA1] + Tresu_0083 [bioY]/Tresu_1067 [bioY] + Tresu_1295 [ecfA2] (relation type not given)

Genes
* Tresu_2381: ABC transporter related protein [K05776]
* Tresu_2018: extracellular solute-binding protein family 1 [K11069]
* Tresu_2108: spermidine/putrescine ABC transporter, periplasmic binding protein [K11069]
* Tresu_2107: ABC-type transporter, integral membrane subunit [K11070]
* Tresu_2106: ABC-type transporter, integral membrane subunit [K11071]
* Tresu_2105: Polyamine-transporting ATPase [K11072; EC 7.6.2.11]
* Tresu_1858: Glycerol-3-phosphate-transporting ATPase [K10112; EC 7.5.2.-]
* Tresu_2197: extracellular solute-binding protein family 1 [K15770]
* Tresu_2196: ABC-type transporter, integral membrane subunit [K15771]
* Tresu_2195: ABC-type transporter, integral membrane subunit [K15772]
* Tresu_2011: extracellular solute-binding protein family 1 [K10188]
* Tresu_2012: ABC-type transporter, integral membrane subunit [K10189]
* Tresu_2013: ABC-type transporter, integral membrane subunit [K10190]
* Tresu_0050: extracellular solute-binding protein family 1 [K10240]
* Tresu_0619: extracellular solute-binding protein [K10240]
* Tresu_0051: ABC-type transporter, integral membrane subunit [K10241]
* Tresu_0620: ABC-type transporter, integral membrane subunit [K10241]
* Tresu_0052: ABC-type transporter, integral membrane subunit [K10242]
* Tresu_0621: ABC-type transporter, integral membrane subunit [K10242]
* Tresu_2335: putative solute-binding component of ABC transporter [K10546]
* Tresu_2333: ABC-type transporter, integral membrane subunit [K10547]
* Tresu_2334: Monosaccharide-transporting ATPase [K10548; EC 7.5.2.-]
* Tresu_0867: basic membrane lipoprotein [K07335]
* Tresu_0865: ABC-type transporter, integral membrane subunit [K23535]
* Tresu_0864: ABC-type transporter, integral membrane subunit [K23536]
* Tresu_0866: Monosaccharide-transporting ATPase [K23537]
* Tresu_0220: hypothetical protein [K10439]
* Tresu_2352: sugar ABC transporter substrate-binding protein [K23508]
* Tresu_2354: ABC-type transporter, integral membrane subunit [K23509]
* Tresu_2355: ABC-type transporter, integral membrane subunit [K23509]
* Tresu_2353: Monosaccharide-transporting ATPase [K10820; EC 7.5.2.9]
* Tresu_1359: galactose/glucose-binding lipoprotein [K10540]
* Tresu_1357: ABC-type transporter, integral membrane subunit [K10541]
* Tresu_1358: Monosaccharide-transporting ATPase [K10542; EC 7.5.2.11]
* Tresu_0223: periplasmic binding protein/LacI transcriptional regulator [K10543]
* Tresu_2019: phosphate ABC transporter, phosphate-binding protein, putative [K02040]
* Tresu_2020: phosphate ABC transporter, inner membrane subunit PstC [K02037]
* Tresu_2021: phosphate ABC transporter, inner membrane subunit PstA [K02038]
* Tresu_2022: phosphate ABC transporter, ATPase subunit [K02036; EC 7.3.2.1]
* Tresu_1518: ABC-type transporter, periplasmic subunit family 3 [K23059]
* Tresu_1517: polar amino acid ABC transporter, inner membrane subunit [K17077]
* Tresu_1516: Sulfate-transporting ATPase [K23060; EC 7.4.2.1]
* Tresu_2428: Extracellular ligand-binding receptor [K01999]
* Tresu_2427: ABC-type transporter, integral membrane subunit [K01997]
* Tresu_2426: ABC-type transporter, integral membrane subunit [K01998]
* Tresu_2425: Monosaccharide-transporting ATPase [K01995]
* Tresu_2424: Fe(3+)-transporting ATPase [K01996]
* Tresu_2526: NLPA lipoprotein [K02073]
* Tresu_2505: ABC-type transporter, integral membrane subunit [K02072]
* Tresu_2506: Polyamine-transporting ATPase [K02071]
* Tresu_0318: YodA domain-containing protein [K09815]
* Tresu_0977: ABC-type metal ion transporter, periplasmic subunit [K09815]
* Tresu_0979: ABC-type transporter, integral membrane subunit [K09816]
* Tresu_0320: Phosphonate-transporting ATPase [K09817; EC 7.2.2.20]
* Tresu_0978: ABC transporter related protein [K09817; EC 7.2.2.20]
* Tresu_0083: BioY protein [K03523]
* Tresu_1067: hypothetical protein [K03523]
* Tresu_0081: hypothetical protein [K16783]
* Tresu_0082: Polyamine-transporting ATPase [K16784; EC 7.6.2.-]
* Tresu_1296: ABC-type transporter, integral membrane subunit [K16785]
* Tresu_1294: ABC transporter related protein [K16786; EC 7.-.-.-]
* Tresu_1295: Sulfate-transporting ATPase [K16787; EC 7.-.-.-]
* Tresu_2120: protein of unknown function DUF214 [K09808]
* Tresu_2122: protein of unknown function DUF214 [K09808]
* Tresu_2121: Phosphonate-transporting ATPase [K09810; EC 7.6.2.-]
* Tresu_2084: permease YjgP/YjgQ family protein [K07091]
* Tresu_2083: permease YjgP/YjgQ family protein [K11720]
* Tresu_2390: Sulfate-transporting ATPase [K06861; EC 7.5.2.5]

This pathway is ABC transporters - Treponema succinifaciens.
KEGG pathway tsu02010
Class: Environmental Information Processing > Membrane transport
